# Purine metabolism - Gemmata obscuriglobus
KEGG pathway gog00230
Organism: Gemmata obscuriglobus (Prokaryotes > Bacteria > Planctomycetota > Gemmata)
The steps and any description are KEGG's general ones. This genome's genes are matched to them by orthology.
Class: Metabolism > Nucleotide metabolism

De novo purine biosynthesis, PRPP + glutamine => IMP (module M00048, complete in this genome):
1) 5-Phospho-alpha-D-ribose 1-diphosphate + L-Glutamine => 5-Phosphoribosylamine. 5-Phosphoribosylamine + Diphosphate + L-Glutamate <=> L-Glutamine + 5-Phospho-alpha-D-ribose 1-diphosphate + H2O (R01072, EC 2.4.2.14). Catalysed by amidophosphoribosyltransferase: C1280_02970.
2) 5-Phosphoribosylamine => 5'-Phosphoribosylglycinamide. ATP + 5-Phosphoribosylamine + Glycine <=> ADP + Orthophosphate + 5'-Phosphoribosylglycinamide (R04144, EC 6.3.4.13). Catalysed by phosphoribosylamine---glycine ligase: C1280_30370.
3) 5'-Phosphoribosylglycinamide => 5'-Phosphoribosyl-N-formylglycinamide. 10-Formyltetrahydrofolate + 5'-Phosphoribosylglycinamide <=> Tetrahydrofolate + 5'-Phosphoribosyl-N-formylglycinamide (R04325, EC 2.1.2.2). Catalysed by phosphoribosylglycinamide formyltransferase 1: C1280_29680.
4) 5'-Phosphoribosyl-N-formylglycinamide => 2-(Formamido)-N1-(5'-phosphoribosyl)acetamidine. ATP + 5'-Phosphoribosyl-N-formylglycinamide + L-Glutamine + H2O <=> ADP + Orthophosphate + 2-(Formamido)-N1-(5'-phosphoribosyl)acetamidine + L-Glutamate (R04463, EC 6.3.5.3). Catalysed by phosphoribosylformylglycinamidine synthase subunit PurQ / glutaminase: purQ (C1280_05395); phosphoribosylformylglycinamidine synthase subunit PurSL: purL (C1280_16430).
5) 2-(Formamido)-N1-(5'-phosphoribosyl)acetamidine => Aminoimidazole ribotide. ATP + 2-(Formamido)-N1-(5'-phosphoribosyl)acetamidine <=> ADP + Orthophosphate + Aminoimidazole ribotide (R04208, EC 6.3.3.1). Catalysed by phosphoribosylformylglycinamidine cyclo-ligase: C1280_28860.
6) Aminoimidazole ribotide => 5-Carboxyamino-1-(5-phospho-D-ribosyl)imidazole. ATP + Aminoimidazole ribotide + HCO3- <=> ADP + Orthophosphate + 5-Carboxyamino-1-(5-phospho-D-ribosyl)imidazole (R07404, EC 6.3.4.18). Catalysed by 5-(carboxyamino)imidazole ribonucleotide synthase: C1280_22430.
7) 5-Carboxyamino-1-(5-phospho-D-ribosyl)imidazole <=> 1-(5-Phospho-D-ribosyl)-5-amino-4-imidazolecarboxylate (R07405, EC 5.4.99.18). Catalysed by 5-(carboxyamino)imidazole ribonucleotide mutase: purE (C1280_22435).
8) 1-(5-Phospho-D-ribosyl)-5-amino-4-imidazolecarboxylate <=> 1-(5'-Phosphoribosyl)-5-amino-4-(N-succinocarboxamide)-imidazole. ATP + 1-(5-Phospho-D-ribosyl)-5-amino-4-imidazolecarboxylate + L-Aspartate <=> ADP + Orthophosphate + 1-(5'-Phosphoribosyl)-5-amino-4-(N-succinocarboxamide)-imidazole (R04591, EC 6.3.2.6). Catalysed by phosphoribosylaminoimidazole-succinocarboxamide synthase: C1280_09615.
9) 1-(5'-Phosphoribosyl)-5-amino-4-(N-succinocarboxamide)-imidazole <=> 1-(5'-Phosphoribosyl)-5-amino-4-imidazolecarboxamide. 1-(5'-Phosphoribosyl)-5-amino-4-(N-succinocarboxamide)-imidazole <=> Fumarate + 1-(5'-Phosphoribosyl)-5-amino-4-imidazolecarboxamide (R04559, EC 4.3.2.2). Catalysed by adenylosuccinate lyase: C1280_14180.
10) 1-(5'-Phosphoribosyl)-5-amino-4-imidazolecarboxamide => 1-(5'-Phosphoribosyl)-5-formamido-4-imidazolecarboxamide. 10-Formyltetrahydrofolate + 1-(5'-Phosphoribosyl)-5-amino-4-imidazolecarboxamide <=> Tetrahydrofolate + 1-(5'-Phosphoribosyl)-5-formamido-4-imidazolecarboxamide (R04560, EC 2.1.2.3). Catalysed by phosphoribosylaminoimidazolecarboxamide formyltransferase / IMP cyclohydrolase: purH (C1280_15555).
11) 1-(5'-Phosphoribosyl)-5-formamido-4-imidazolecarboxamide <=> IMP. IMP + H2O <=> 1-(5'-Phosphoribosyl)-5-formamido-4-imidazolecarboxamide (R01127, EC 3.5.4.10). Catalysed by phosphoribosylaminoimidazolecarboxamide formyltransferase / IMP cyclohydrolase: purH.

Guanine ribonucleotide biosynthesis, IMP => GDP,GTP (module M00050, complete in this genome):
1) IMP => Xanthosine 5'-phosphate. IMP + NAD+ + H2O <=> Xanthosine 5'-phosphate + NADH + H+ (R01130, EC 1.1.1.205). Catalysed by IMP dehydrogenase: C1280_22575.
2) Xanthosine 5'-phosphate => GMP. ATP + Xanthosine 5'-phosphate + Ammonia <=> AMP + Diphosphate + GMP (R01230, EC 6.3.5.2). Catalysed by GMP synthase (glutamine-hydrolysing): guaA (C1280_05090). Alternatively: ATP + Xanthosine 5'-phosphate + L-Glutamine + H2O <=> AMP + Diphosphate + GMP + L-Glutamate (R01231, EC 6.3.5.2). Catalysed by GMP synthase (glutamine-hydrolysing): guaA.
3) GMP <=> GDP. ATP + GMP <=> ADP + GDP (R00332, EC 2.7.4.8). Catalysed by guanylate kinase: C1280_04165.
4) GDP <=> GTP. ATP + GDP <=> ADP + GTP (R00330, EC 2.7.4.6). Catalysed by nucleoside-diphosphate kinase: C1280_32110.

Adenine ribonucleotide biosynthesis, IMP => ADP,ATP (module M00049, complete in this genome):
1) IMP => N6-(1,2-Dicarboxyethyl)-AMP. GTP + IMP + L-Aspartate <=> GDP + Orthophosphate + N6-(1,2-Dicarboxyethyl)-AMP (R01135, EC 6.3.4.4). Catalysed by adenylosuccinate synthase: C1280_19925.
2) N6-(1,2-Dicarboxyethyl)-AMP => AMP. N6-(1,2-Dicarboxyethyl)-AMP <=> Fumarate + AMP (R01083, EC 4.3.2.2). Catalysed by adenylosuccinate lyase: C1280_14180.
3) AMP <=> ADP. ATP + AMP <=> 2 ADP (R00127, EC 2.7.4.3). Catalysed by adenylate kinase: C1280_33660.
4) ADP <=> ATP. ATP + NDP <=> ADP + Nucleoside triphosphate (R00331, EC 2.7.4.6). Catalysed by nucleoside-diphosphate kinase: C1280_32110.

Deoxyribonucleotide biosynthesis, ADP/GDP/CDP/UDP => dATP/dGTP/dCTP/dUTP (module M00053, complete in this genome):
1) ADP => dADP. dADP + Thioredoxin disulfide + H2O <=> Thioredoxin + ADP (R02017, EC 1.17.4.1). Catalysed by ribonucleoside-diphosphate reductase alpha chain: C1280_10950, C1280_24890; ribonucleoside-diphosphate reductase beta chain: C1280_24895.
2) dADP <=> dATP. ATP + dADP <=> ADP + dATP (R01137, EC 2.7.4.6). Catalysed by nucleoside-diphosphate kinase: C1280_32110.
3) New starting compound: GDP => dGDP. dGDP + Thioredoxin disulfide + H2O <=> GDP + Thioredoxin (R02019, EC 1.17.4.1). Catalysed by ribonucleoside-diphosphate reductase alpha chain: C1280_10950, C1280_24890; ribonucleoside-diphosphate reductase beta chain: C1280_24895.
4) dGDP <=> dGTP. ATP + dGDP <=> ADP + dGTP (R01857, EC 2.7.4.6). Catalysed by nucleoside-diphosphate kinase: C1280_32110.
5) New starting compound: CDP => dCDP. dCDP + Thioredoxin disulfide + H2O <=> Thioredoxin + CDP (R02024, EC 1.17.4.1). Catalysed by ribonucleoside-diphosphate reductase alpha chain: C1280_10950, C1280_24890; ribonucleoside-diphosphate reductase beta chain: C1280_24895.
6) dCDP => dCTP. ATP + dCDP <=> ADP + dCTP (R02326, EC 2.7.4.6). Catalysed by nucleoside-diphosphate kinase: C1280_32110.
7) New starting compound: UDP => dUDP. dUDP + Thioredoxin disulfide + H2O <=> Thioredoxin + UDP (R02018, EC 1.17.4.1). Catalysed by ribonucleoside-diphosphate reductase alpha chain: C1280_10950, C1280_24890; ribonucleoside-diphosphate reductase beta chain: C1280_24895.
8) dUDP => dUTP. ATP + dUDP <=> ADP + dUTP (R02331, EC 2.7.4.6). Catalysed by nucleoside-diphosphate kinase: C1280_32110.

Guanine ribonucleotide degradation, GMP => Urate (module M00959, partly present):
1) GMP => Guanosine. GMP + H2O <=> Guanosine + Orthophosphate (R01227, EC 3.1.3.5). Catalysed by 5'-nucleotidase: C1280_34900; 5'/3'-nucleotidase: C1280_04355, C1280_10500.
2) Guanosine <=> Guanine. Guanosine + Orthophosphate <=> Guanine + alpha-D-Ribose 1-phosphate (R02147, EC 2.4.2.1). Catalysed by purine-nucleoside phosphorylase: C1280_07080, C1280_19600, C1280_19690.
3) Guanine => Xanthine. Reaction R01676. No gene is listed for this step.
4) Xanthine => Urate. Reaction R02103 or R02107. No gene is listed for this step.

Further reactions:
- IMP => Inosine. IMP + H2O <=> Inosine + Orthophosphate (R01126, EC 3.1.3.5). Catalysed by 5'-nucleotidase: C1280_34900; 5'/3'-nucleotidase: C1280_04355, C1280_10500.
- AMP => Adenosine. AMP + H2O <=> Adenosine + Orthophosphate (R00183, EC 3.1.3.5). Catalysed by 5'-nucleotidase: C1280_34900; 5'/3'-nucleotidase: C1280_04355, C1280_10500.
- Inosine <=> Hypoxanthine. Inosine + Orthophosphate <=> Hypoxanthine + alpha-D-Ribose 1-phosphate (R01863, EC 2.4.2.1). Catalysed by purine-nucleoside phosphorylase: C1280_07080, C1280_19600, C1280_19690.
- D-Ribose 5-phosphate => 5-Phospho-alpha-D-ribose 1-diphosphate. ATP + D-Ribose 5-phosphate <=> AMP + 5-Phospho-alpha-D-ribose 1-diphosphate (R01049, EC 2.7.6.1). Catalysed by ribose-phosphate pyrophosphokinase: C1280_15845.
- 1-(5'-Phosphoribosyl)-5-amino-4-imidazolecarboxamide <=> 5-Amino-4-imidazolecarboxyamide. 1-(5'-Phosphoribosyl)-5-amino-4-imidazolecarboxamide + Diphosphate <=> 5-Amino-4-imidazolecarboxyamide + 5-Phospho-alpha-D-ribose 1-diphosphate (R04378, EC 2.4.2.7). Catalysed by adenine phosphoribosyltransferase: C1280_32715.
- AMP => Adenine. AMP + H2O <=> Adenine + D-Ribose 5-phosphate (R00182, EC 3.2.2.4). Catalysed by AMP nucleosidase: C1280_19385.
- Hypoxanthine => IMP. IMP + Diphosphate <=> Hypoxanthine + 5-Phospho-alpha-D-ribose 1-diphosphate (R01132, EC 2.4.2.8). Catalysed by hypoxanthine phosphoribosyltransferase: hpt (C1280_29820).
- Adenine <=> Deoxyadenosine. Deoxyadenosine + Orthophosphate <=> Adenine + 2-Deoxy-D-ribose 1-phosphate (R02557, EC 2.4.2.1). Catalysed by purine-nucleoside phosphorylase: C1280_07080, C1280_19600, C1280_19690.
- dAMP <=> dADP. ATP + dAMP <=> ADP + dADP (R01547, EC 2.7.4.3). Catalysed by adenylate kinase: C1280_33660.
- dAMP <=> Deoxyadenosine. dAMP + H2O <=> Deoxyadenosine + Orthophosphate (R02088, EC 3.1.3.5). Catalysed by 5'-nucleotidase: C1280_34900; 5'/3'-nucleotidase: C1280_04355, C1280_10500.
- Deoxyinosine <=> Hypoxanthine. Deoxyinosine + Orthophosphate <=> Hypoxanthine + 2-Deoxy-D-ribose 1-phosphate (R02748, EC 2.4.2.1). Catalysed by purine-nucleoside phosphorylase: C1280_07080, C1280_19600, C1280_19690.
- AMP <=> Adenine. AMP + Diphosphate <=> Adenine + 5-Phospho-alpha-D-ribose 1-diphosphate (R00190, EC 2.4.2.7). Catalysed by adenine phosphoribosyltransferase: C1280_32715.
- Adenosine <=> Adenine. Adenosine + Orthophosphate <=> Adenine + alpha-D-Ribose 1-phosphate (R01561, EC 2.4.2.1). Catalysed by purine-nucleoside phosphorylase: C1280_07080, C1280_19600, C1280_19690.
- Xanthine => Xanthosine 5'-phosphate. Xanthosine 5'-phosphate + Diphosphate <=> Xanthine + 5-Phospho-alpha-D-ribose 1-diphosphate (R02142, EC 2.4.2.8). Catalysed by hypoxanthine phosphoribosyltransferase: hpt.
- Xanthosine 5'-phosphate => Xanthosine. Xanthosine 5'-phosphate + H2O <=> Xanthosine + Orthophosphate (R02719, EC 3.1.3.5). Catalysed by 5'-nucleotidase: C1280_34900; 5'/3'-nucleotidase: C1280_04355, C1280_10500.
- Xanthosine <=> Xanthine. Xanthosine + Orthophosphate <=> Xanthine + alpha-D-Ribose 1-phosphate (R02297, EC 2.4.2.1). Catalysed by purine-nucleoside phosphorylase: C1280_07080, C1280_19600, C1280_19690.
- ADP => P1,P4-Bis(5'-adenosyl)tetraphosphate. ADP + ATP <=> Orthophosphate + P1,P4-Bis(5'-adenosyl)tetraphosphate (R00126, EC 2.7.7.53). Catalysed by ATP adenylyltransferase: C1280_27860.
- ATP => 3',5'-Cyclic AMP. ATP <=> 3',5'-Cyclic AMP + Diphosphate (R00089, EC 4.6.1.1). Catalysed by adenylate cyclase: C1280_03480, C1280_28145; adenylate cyclase, class 2: cyaB (C1280_15230).
- Guanine => GMP. GMP + Diphosphate <=> Guanine + 5-Phospho-alpha-D-ribose 1-diphosphate (R01229, EC 2.4.2.8). Catalysed by hypoxanthine phosphoribosyltransferase: hpt.
- dGTP => dGMP. dGTP + H2O <=> dGMP + Diphosphate (R01855, EC 3.6.1.-). Catalysed by XTP/dITP diphosphohydrolase: rdgB (C1280_24865).
- dGMP <=> Deoxyguanosine. dGMP + H2O <=> Deoxyguanosine + Orthophosphate (R01968, EC 3.1.3.5). Catalysed by 5'-nucleotidase: C1280_34900; 5'/3'-nucleotidase: C1280_04355, C1280_10500.
- dGMP <=> dGDP. ATP + dGMP <=> ADP + dGDP (R02090, EC 2.7.4.8). Catalysed by guanylate kinase: C1280_04165.
- N6-Succino-2-amino-2'-deoxyadenylate => dZMP. N6-Succino-2-amino-2'-deoxyadenylate <=> dZMP + Fumarate (R12851, EC 4.3.2.2). Catalysed by adenylosuccinate lyase: C1280_14180.
- dZMP => dZDP. dZMP + ATP <=> dZDP + ADP (R12852, EC 2.7.4.8). Catalysed by guanylate kinase: C1280_04165.
- dZDP => dZTP. dZDP + ATP <=> dZTP + ADP (R12853, EC 2.7.4.6). Catalysed by nucleoside-diphosphate kinase: C1280_32110.
- Deoxyguanosine <=> Guanine. Deoxyguanosine + Orthophosphate <=> Guanine + 2-Deoxy-D-ribose 1-phosphate (R01969, EC 2.4.2.1). Catalysed by purine-nucleoside phosphorylase: C1280_07080, C1280_19600, C1280_19690.
- dGTP => Deoxyguanosine. dGTP + H2O <=> Deoxyguanosine + Triphosphate (R01856, EC 3.1.5.1). Catalysed by dGTPase: C1280_16490.
- GTP => 3',5'-Cyclic GMP. GTP <=> 3',5'-Cyclic GMP + Diphosphate (R00434, EC 4.6.1.1). Catalysed by adenylate cyclase: C1280_03480, C1280_28145; adenylate cyclase, class 2: cyaB.
- IDP <=> ITP. ATP + IDP <=> ADP + ITP (R00722, EC 2.7.4.6). Catalysed by nucleoside-diphosphate kinase: C1280_32110.
- ITP => IMP. ITP + H2O <=> IMP + Diphosphate (R00720, EC 3.6.1.66). Catalysed by XTP/dITP diphosphohydrolase: rdgB.
- ADP-ribose => D-Ribose 5-phosphate. ADP-ribose + H2O <=> AMP + D-Ribose 5-phosphate (R01054, EC 3.6.1.13, 3.6.1.-). Catalysed by ADP-ribose diphosphatase: C1280_31470.
- alpha-D-Ribose 1-phosphate <=> D-Ribose 5-phosphate (R01057, EC 5.4.2.2). Catalysed by phosphoglucomutase: C1280_09445.
- XTP => Xanthosine 5'-phosphate. XTP + H2O <=> Xanthosine 5'-phosphate + Diphosphate (R02720, EC 3.6.1.66). Catalysed by XTP/dITP diphosphohydrolase: rdgB.
- dIDP <=> dITP. ATP + dIDP <=> ADP + dITP (R03530, EC 2.7.4.6). Catalysed by nucleoside-diphosphate kinase: C1280_32110.
- dITP => 2'-Deoxyinosine 5'-phosphate. dITP + H2O <=> 2'-Deoxyinosine 5'-phosphate + Diphosphate (R03531, EC 3.6.1.66). Catalysed by XTP/dITP diphosphohydrolase: rdgB.
- 3'-AMP => Adenosine. 3'-AMP + H2O <=> Adenosine + Orthophosphate (R01562, EC 3.1.3.6). Catalysed by 5'/3'-nucleotidase: C1280_04355, C1280_10500.
- Guanosine 3'-phosphate => Guanosine. Guanosine 3'-phosphate + H2O <=> Guanosine + Orthophosphate (R02148, EC 3.1.3.6). Catalysed by 5'/3'-nucleotidase: C1280_04355, C1280_10500.
- Sulfate => Adenylyl sulfate. ATP + Sulfate <=> Diphosphate + Adenylyl sulfate (R00529, EC 2.7.7.4). Catalysed by bifunctional enzyme CysN/CysC: C1280_03875; sulfate adenylyltransferase subunit 2: C1280_03865.
- Adenylyl sulfate => 3'-Phosphoadenylyl sulfate. ATP + Adenylyl sulfate <=> ADP + 3'-Phosphoadenylyl sulfate (R00509, EC 2.7.1.25). Catalysed by adenylylsulfate kinase: cysC (C1280_26620); bifunctional enzyme CysN/CysC: C1280_03875.
- Adenylyl sulfate => P1,P4-Bis(5'-adenosyl)tetraphosphate. Adenylyl sulfate + ATP <=> Sulfate + P1,P4-Bis(5'-adenosyl)tetraphosphate (R01618, EC 2.7.7.53). Catalysed by ATP adenylyltransferase: C1280_27860.

Modules complete in this genome:
- De novo purine biosynthesis, PRPP + glutamine => IMP (M00048)
- Adenine ribonucleotide biosynthesis, IMP => ADP,ATP (M00049)
- Guanine ribonucleotide biosynthesis, IMP => GDP,GTP (M00050)
- Deoxyribonucleotide biosynthesis, ADP/GDP/CDP/UDP => dATP/dGTP/dCTP/dUTP (M00053)
- PRPP biosynthesis, ribose-5P => PRPP (M00005)
